Redox homeostasis > low-molecular-weight scavengers > ascorbate biosynthesis > L-galactose-1-phosphate phosphatase (VTC4)
Ostreococcus lucimarinus, MapMan bin assignment (Mercator4 X4, Ensembl Plants 39)

Identifier: 10.3.1.6
Parent bin: Redox homeostasis > low-molecular-weight scavengers > ascorbate biosynthesis

Genes assigned to this bin (1):
- OSTLU_38679 (hypothetical protein)
